MapMan bin: RNA processing > organelle machinery > RNA modification > C-to-U RNA editing > PPR-type RNA editing factor activities > RNA editing factor (REME1)
Species: Glycine max
Database: MapMan bin assignment (MapMan store resource 533)
Identifier: 16.6.2.2.4.23
Parent bin: RNA processing > organelle machinery > RNA modification > C-to-U RNA editing > PPR-type RNA editing factor activities

Genes assigned to this bin (1):
- LOC100781186 (pentatricopeptide repeat-containing protein At2g03880, mitochondrial)
